GDP-L-fucose biosynthesis via de novo pathway in Candidatus Nitrospira nitrificans

Class: Nucleotide-sugar biosynthesis. Proteins placed by automatic annotation (unreviewed entries).

Sub-pathway: GDP-L-fucose from GDP-alpha-D-mannose
Step 2 of 2: GDP-L-fucose synthase (EC 1.1.1.271). Genes: fcl (COMA2_10099, A0A0S4L4B6)
  GDP-beta-L-fucose + NADP(+) = GDP-4-dehydro-alpha-D-rhamnose + NADPH + H(+) [RHEA:18885]
